Methane metabolism - Providencia hangzhouensis
KEGG pathway phag00680
Organism: Providencia hangzhouensis (Prokaryotes > Bacteria > Enterobacteria > Providencia)
Projected from a reference pathway through KEGG orthologs, so not all of it need apply to this organism.
Class: Metabolism > Energy metabolism

Serine biosynthesis, glycerate-3P => serine (module M00020, complete in this genome):
Step 1: 3-Phospho-D-glycerate => 3-Phosphonooxypyruvate. 3-Phospho-D-glycerate + NAD+ <=> 3-Phosphonooxypyruvate + NADH + H+ (R01513, EC 1.1.1.95). Catalysed by D-3-phosphoglycerate dehydrogenase / 2-oxoglutarate reductase: serA (PZ638_06345).
Step 2: 3-Phosphonooxypyruvate => O-Phospho-L-serine. O-Phospho-L-serine + 2-Oxoglutarate <=> 3-Phosphonooxypyruvate + L-Glutamate (R04173, EC 2.6.1.52). Catalysed by phosphoserine aminotransferase: serC (PZ638_14285).
Step 3: O-Phospho-L-serine => L-Serine. O-Phospho-L-serine + H2O <=> L-Serine + Orthophosphate (R00582, EC 3.1.3.3). Catalysed by phosphoserine phosphatase: serB (PZ638_03060).

Formaldehyde assimilation, serine pathway (module M00346, partly present):
Step 1: Glycine => L-Serine. 5,10-Methylenetetrahydrofolate + Glycine + H2O <=> Tetrahydrofolate + L-Serine (R00945, EC 2.1.2.1). Catalysed by glycine hydroxymethyltransferase: glyA (PZ638_07440).
Step 2: L-Serine => Hydroxypyruvate. Reaction R00588. No gene is listed for this step.
Step 3: Hydroxypyruvate => D-Glycerate. D-Glycerate + NAD+ <=> Hydroxypyruvate + NADH + H+ (R01388, EC 1.1.1.29). Catalysed by glycerate dehydrogenase: PZ638_18140.
Step 4: D-Glycerate => 2-Phospho-D-glycerate. Reaction R08572. No gene is listed for this step.
Step 5: 2-Phospho-D-glycerate <=> Phosphoenolpyruvate. 2-Phospho-D-glycerate <=> Phosphoenolpyruvate + H2O (R00658, EC 4.2.1.11). Catalysed by enolase 1/2/3: eno (PZ638_05130).
Step 6: Phosphoenolpyruvate => Oxaloacetate. Orthophosphate + Oxaloacetate <=> H2O + Phosphoenolpyruvate + CO2 (R00345, EC 4.1.1.31). Catalysed by phosphoenolpyruvate carboxylase: ppc (PZ638_20100).
Step 7: Oxaloacetate => (S)-Malate. (S)-Malate + NAD+ <=> Oxaloacetate + NADH + H+ (R00342, EC 1.1.1.37). Catalysed by malate dehydrogenase: mdh (PZ638_19150).
Step 8: (S)-Malate => L-Malyl-CoA. Reaction R01256. No gene is listed for this step.
Step 9: L-Malyl-CoA => Glyoxylate. Reaction R00473. No gene is listed for this step.
Step 10: Glyoxylate => Glycine. Reaction R00588. No gene is listed for this step.

Formaldehyde assimilation, xylulose monophosphate pathway (module M00344, partly present):
Step 1: Formaldehyde => Glycerone. Reaction R01440. No gene is listed for this step.
Step 2: Glycerone => Glycerone phosphate. Reaction R01011. No gene is listed for this step.
Step 3: Glycerone phosphate <=> D-Fructose 1,6-bisphosphate. D-Fructose 1,6-bisphosphate <=> Glycerone phosphate + D-Glyceraldehyde 3-phosphate (R01068, EC 4.1.2.13). Catalysed by fructose-bisphosphate aldolase, class II: fbaA (PZ638_03825).
Step 4: D-Fructose 1,6-bisphosphate => D-Fructose 6-phosphate. D-Fructose 1,6-bisphosphate + H2O <=> D-Fructose 6-phosphate + Orthophosphate (R00762, EC 3.1.3.11). Catalysed by fructose-1,6-bisphosphatase II: glpX (PZ638_12970); fructose-1,6-bisphosphatase I: fbp (PZ638_19170).

Further reactions:
* Acetate <=> Acetyl phosphate. ATP + Acetate <=> ADP + Acetyl phosphate (R00315, EC 2.7.2.1). Catalysed by acetate kinase: ackA (PZ638_08100).
* Acetyl phosphate <=> Acetyl-CoA. Acetyl-CoA + Orthophosphate <=> CoA + Acetyl phosphate (R00230, EC 2.3.1.8). Catalysed by phosphate acetyltransferase: pta (PZ638_08095).
* Acetate <=> Acetyl-CoA. ATP + Acetate + CoA <=> AMP + Diphosphate + Acetyl-CoA (R00235, EC 6.2.1.1). Catalysed by acetyl-CoA synthetase: acs (PZ638_00350).
* (2R)-3-Sulfolactate => 3-Sulfopyruvate. (2R)-3-Sulfolactate + NAD+ <=> 3-Sulfopyruvate + NADH + H+ (R07136, EC 1.1.1.37). Catalysed by malate dehydrogenase: mdh.
* D-Fructose 6-phosphate => D-Fructose 1,6-bisphosphate. ATP + D-Fructose 6-phosphate <=> ADP + D-Fructose 1,6-bisphosphate (R00756, EC 2.7.1.11). Catalysed by 6-phosphofructokinase 1: pfkA (PZ638_20230).
* L-Serine => 5,10-Methylenetetrahydromethanopterin. L-Serine + 5,6,7,8-Tetrahydromethanopterin <=> 5,10-Methylenetetrahydromethanopterin + Glycine + H2O (R09099, EC 2.1.2.1). Catalysed by glycine hydroxymethyltransferase: glyA.
* 2-Phospho-D-glycerate <=> 3-Phospho-D-glycerate (R01518, EC 5.4.2.11). Catalysed by 2,3-bisphosphoglycerate-dependent phosphoglycerate mutase: gpmA (PZ638_15135); 2,3-bisphosphoglycerate-dependent phosphoglycerate mutase: gpmB (PZ638_03105).
* Formate => CO2. Formate + NAD+ <=> H+ + CO2 + NADH (R00519, EC 1.17.1.9). Catalysed by formate dehydrogenase major subunit: fdnG (PZ638_20715); formate dehydrogenase iron-sulfur subunit: fdxH (PZ638_20710); formate dehydrogenase subunit gamma: fdoI (PZ638_20705).
* Pyruvate => Phosphoenolpyruvate. ATP + Pyruvate + H2O <=> AMP + Phosphoenolpyruvate + Orthophosphate (R00199, EC 2.7.9.2). Catalysed by pyruvate, water dikinase: ppsA (PZ638_12380).
* S-(Hydroxymethyl)glutathione => S-Formylglutathione. S-(Hydroxymethyl)glutathione + NAD+ <=> S-Formylglutathione + NADH + H+ (R06983, EC 1.1.1.284). Catalysed by S-(hydroxymethyl)glutathione dehydrogenase / alcohol dehydrogenase: PZ638_06550.
* S-Formylglutathione => Formate. S-Formylglutathione + H2O <=> Formate + Glutathione (R00527, EC 3.1.2.12). Catalysed by S-formylglutathione hydrolase: fghA (PZ638_06555).
* Trimethylamine N-oxide => Trimethylamine. Trimethylamine + 2 Ferricytochrome c + H2O <=> Trimethylamine N-oxide + 2 Ferrocytochrome c + 2 H+ (R02560, EC 1.7.2.3). Catalysed by trimethylamine-N-oxide reductase (cytochrome c): torA (PZ638_05575).

Other genes on the map:
* torC (PZ638_05580): pentaheme c-type cytochrome TorC [K03532]
* torD (PZ638_05570): molecular chaperone TorD [K03533]

Modules complete in this genome:
* Serine biosynthesis, glycerate-3P => serine (M00020)
